AMP biosynthesis via salvage pathway in Ureibacillus thermosphaericus

Class: Purine metabolism. Proteins placed by automatic annotation (unreviewed entries).

Sub-pathway: AMP from ADP
Step 1 of 1: adenylate kinase (EC 2.7.4.3). Genes: adk (HNR36_002605, A0A840PP56)
  AMP + ATP = 2 ADP [RHEA:12973]

Sub-pathway: AMP from adenine
Step 1 of 1: adenine phosphoribosyltransferase (EC 2.4.2.7). Genes: apt (HNR36_001497, A0A840PT98)
  AMP + diphosphate = 5-phospho-alpha-D-ribose 1-diphosphate + adenine [RHEA:16609]
